Organism: Homo sapiens
Evidence: text mining, prediction, high-throughput screens or automatic expansion of pathway diagrams; not curated as such by hand

Text-mined or predicted regulation:
- GABPA (GA-binding protein alpha chain) induces transcription of [this gene product] [ExTRI; PMID 17937766]
- ZNF85 (Zinc finger protein 85) induces transcription of [this gene product] [ExTRI; PMID 20192824]
- Transcription factors without a cited paper, each regulates transcription of [this gene product]: CEBPA, CTCF, STAT1, TFAP2C, ZNF263 [PAZAR, DoRothEA confidence D]; ELK4 [ENCODE-proximal]

Target: PRDX5
Identifier: P30044
Protein name: Peroxiredoxin-5, mitochondrial